Tbx21
Organism: Mus musculus (translated from human by orthology)
Evidence: text mining, prediction, high-throughput screens or automatic expansion of pathway diagrams; not curated as such by hand
Identifier: Q9JKD8
Protein name: T-box transcription factor TBX21

Text-mined or predicted regulation:
- Chka (Choline kinase alpha) acts on Tbx21 [REACH, Sparser; PMID 16275766]
- Tbx21 (T-box transcription factor TBX21) induces transcription of Tbx21 [ExTRI, ReMap, DoRothEA confidence D; PMID 15806396, 15991363, 16301649, 19923223]
- Ahr represses transcription of Tbx21 [GEREDB; PMID 20706985]
- Bcl6 (B-cell lymphoma 6 protein homolog) induces transcription of Tbx21 [ExTRI; PMID 19631565]
- Ezh2 (Histone-lysine N-methyltransferase EZH2) induces transcription of Tbx21 [ExTRI; PMID 24760151]
- Onecut2 (One cut domain family member 2) induces transcription of Tbx21 [ExTRI; PMID 18418398]
- Pitx2 (Pituitary homeobox 2) induces transcription of Tbx21 [ExTRI; PMID 20429676]
- Smad3 (SMAD family member 3) represses transcription of Tbx21 [GEREDB; PMID 18768831]
- Transcription factors without a cited paper, each regulates transcription of Tbx21: Batf, E2f6, Ebf1, Ep300, Gabpa, Mef2a, Myc, Pax5, Rad21, Tbp [ENCODE-distal]; Ctcf [ENCODE-distal, PAZAR, DoRothEA confidence D]; E2f1, Egr1, Ets1 [PAZAR, DoRothEA confidence D]; Znf592 [ReMap, DoRothEA confidence D]
- Phosphorylation at Ser508 by Chka [REACH, Sparser; PMID 16275766]